283686.18 (emmamglass/ProbioticsAndWomensHealth): Riboflavin metabolism
Organism: Kosakonia radicincitans
10 reactions and 17 genes.
The model file names no subsystems; reactions are grouped by the subsystem or pathway that their identifiers have in BiGG, VMH, KEGG or MetaCyc, so a group may be only a fragment of its pathway.
The model names genes by KEGG entries, such as bco:Bcell_4192. These are probably homologs, not this organism's own genes.

1. 5-amino-6-(5-phosphoribitylamino)uracil phosphatase (rxn31834_c), EC 3.1.3.-, 3.1.3.104
   5-Amino-6--5-phosphoribitylaminouracil + H2O => 4--1-D-Ribitylamino-5-aminouracil + Phosphate  (cytosol)
   Genes: bco:Bcell_4192 or sje:AAV35_009285 or krd:A3780_25645 or cml:BN424_1506 or erm:EYR00_04730 or aqt:FN924_03420

2. 5-amino-6-(D-ribitylamino)uracil butanedionetransferase (rxn32021_c), EC 2.5.1.78
   4--1-D-Ribitylamino-5-aminouracil + 3-4-dihydroxy-2-butanone4-phosphate => 2 H2O + Phosphate + H+ + 6-7-Dimethyl-8--1-D-ribityllumazine  (cytosol)
   Genes: krd:A3780_04455

3. 6,7-Dimethyl-8-(1-D-ribityl)lumazine:6,7-dimethyl-8-(1-D-ribityl) (rxn32591_c), EC 2.5.1.9
   2 6-7-Dimethyl-8--1-D-ribityllumazine + H+ => Riboflavin + 4--1-D-Ribitylamino-5-aminouracil  (cytosol)
   Genes: krd:A3780_09725

4. ATP:riboflavin 5'-phosphotransferase (rxn32424_c), EC 2.7.1.26
   ATP + Riboflavin <=> ADP + FMN  (cytosol)
   Genes: krd:A3780_02430 or sbr:SY1_23010

5. Fmn Hydrolase (rxn38689_c), EC 3.1.3.-, 3.1.3.102, 3.1.3.2
   H2O + FMN => Riboflavin + Phosphate + H+  (cytosol)
   Genes: krd:A3780_12010 or krd:A3780_26290 or krd:A3780_09270 or krd:A3780_25645 or erm:EYR00_04730

6. ATP:FMN adenylyltransferase (rxn33129_c), EC 2.7.7.2
   ATP + FMN => PPi + FAD  (cytosol)
   Genes: krd:A3780_02430 or sbr:SY1_23010

7. 3,4-Dihydroxy-2-butanone 4-phosphate synthase (rxn32814_c), EC 4.1.99.12
   D-Ribulose5-phosphate => 3-4-dihydroxy-2-butanone4-phosphate + Formate + H+  (cytosol)
   Genes: kor:AWR26_03210

8. GTP 7,8-8,9-dihydrolase (diphosphate-forming) (rxn32287_c), EC 3.5.4.25
   3 H2O + GTP => 2,5-Diamino-6-(5'-phosphoribosylamino)-4-pyrimidineone + PPi + Formate + 3 H+  (cytosol)
   Genes: arn:CGK93_10245 or kor:AWR26_11880

9. 2,5-Diamino-6-hydroxy-4-(5-phosphoribosylamino)-pyrimidine 2-aminohydrolase (rxn32932_c), EC 3.5.4.26
   H2O + H+ + 2,5-Diamino-6-(5'-phosphoribosylamino)-4-pyrimidineone => 5-Amino-6--5-phosphoribosylaminouracil + NH3  (cytosol)
   Genes: krd:A3780_04450

10. 5-Amino-6-(5-Phosphoribitylamino)Uracil:Nadp+ 1'-Oxidoreductase (rxn33143_c), EC 1.1.1.193
   NADP + 5-Amino-6--5-phosphoribitylaminouracil <=> NADPH + H+ + 5-Amino-6--5-phosphoribosylaminouracil  (cytosol)
   Genes: krd:A3780_04450